# Bacteroides sp. KG123

Carbohydrate-active enzymes of this genome, by CAZy family (locus or protein name [GenBank protein]).
Taxonomy ID: 3369153
Lineage: cellular organisms; Bacteria; Pseudomonadati; FCB group; Bacteroidota/Chlorobiota group; Bacteroidota; Bacteroidia; Bacteroidales; Bacteroidaceae; Bacteroides; unclassified Bacteroides
Glycoside Hydrolases (GH) in 53 proteins; GlycosylTransferases (GT) in 33 proteins; Polysaccharide Lyases (PL) in 3 proteins; Carbohydrate Esterases (CE) in 3 proteins; Carbohydrate-Binding Modules (CBM) in 11 proteins

GH2 (4): ACFX5L_00835 [XVH07238.1]; ACFX5L_01800 [XVH07417.1]; ACFX5L_02180 (GalB) (fragment) [XVH08199.1]; ACFX5L_00115 [XVH07110.1]
GH3 (3): ACFX5L_01015 [XVH07269.1]; ACFX5L_01020 [XVH07270.1]; ACFX5L_11640 [XVH06872.1]
GH13 (4): ACFX5L_09715 (PulA) [XVH06531.1]; ACFX5L_08870 [XVH06377.1]; ACFX5L_09915 [XVH06565.1]; ACFX5L_08860 [XVH06375.1]
GH13+CBM58 (1): ACFX5L_09800 [XVH06543.1]
GH18 (5): ACFX5L_00075 [XVH07102.1]; ACFX5L_09470 [XVH06489.1]; ACFX5L_10945 [XVH06745.1]; ACFX5L_00985 [XVH07263.1]; ACFX5L_06575 [XVH05969.1]
GH20 (3): ACFX5L_02185 [XVH07490.1]; ACFX5L_00855 [XVH07242.1]; ACFX5L_04945 [XVH07977.1]
GH23 (1): ACFX5L_06990 [XVH06043.1]
GH23+CBM50 (1): ACFX5L_04345 [XVH07868.1]
GH24 (2): ACFX5L_11875 [XVH06916.1]; ACFX5L_04730 [XVH07939.1]
GH29 (3): ACFX5L_01115 [XVH07288.1]; ACFX5L_05900 [XVH08155.1]; ACFX5L_00920 [XVH07252.1]
GH32 (1): ACFX5L_06000 [XVH08175.1]
GH57 (1): ACFX5L_04885 [XVH07965.1]
GH63 (1): ACFX5L_00840 [XVH07239.1]
GH65 (1): ACFX5L_10730 [XVH06709.1]
GH73 (1): ACFX5L_08995 [XVH06397.1]
GH73+CBM50+CBM50 (1): ACFX5L_10000 [XVH06582.1]
GH88 (1): ACFX5L_01350 [XVH07333.1]
GH92 (5): ACFX5L_12225 [XVH06977.1]; ACFX5L_04940 [XVH07976.1]; ACFX5L_04935 [XVH07975.1]; ACFX5L_04950 [XVH07978.1]; ACFX5L_04965 [XVH07981.1]
GH95 (1): ACFX5L_12740 [XVH08305.1]
GH97 (1): ACFX5L_07865 [XVH06203.1]
GH108 (1): ACFX5L_06380 (fragment) [XVH05936.1]
GH109 (2): ACFX5L_04410 [XVH07880.1]; ACFX5L_11290 [XVH06806.1]
GH110 (1): ACFX5L_08630 [XVH06332.1]
GH123 (1): ACFX5L_11265 [XVH06801.1]
GH125 (1): ACFX5L_12205 [XVH08302.1]
GH130 (1): ACFX5L_04960 [XVH07980.1]
GH133 (1): ACFX5L_04875 [XVH07963.1]
GH165 (1): ACFX5L_00875 [XVH07244.1]
GH171 (1): ACFX5L_00485 [XVH07179.1]
GT2 (9): ACFX5L_00270 [XVH07138.1]; ACFX5L_01130 [XVH07291.1]; ACFX5L_07945 [XVH06218.1]; ACFX5L_04210 [XVH07844.1]; ACFX5L_07300 [XVH06102.1]; ACFX5L_06685 [XVH05990.1]; ACFX5L_00500 [XVH07182.1]; ACFX5L_03885 [XVH07787.1]; ACFX5L_02035 [XVH07463.1]
GT3 (1): ACFX5L_06970 [XVH06039.1]
GT4 (8): ACFX5L_01135 [XVH07292.1]; ACFX5L_06675 [XVH05988.1]; ACFX5L_03100 (fragment) [XVH07653.1]; ACFX5L_01185 [XVH07302.1]; ACFX5L_03105 (fragment) [XVH07654.1]; ACFX5L_01160 [XVH07297.1]; ACFX5L_02040 [XVH07464.1]; ACFX5L_04880 [XVH07964.1]
GT5 (1): ACFX5L_04895 (fragment) [XVH07967.1]
GT8 (1): ACFX5L_02105 [XVH07475.1]
GT14 (1): ACFX5L_02110 [XVH07476.1]
GT19 (1): ACFX5L_04370 (LpxB) [XVH07873.1]
GT28 (1): ACFX5L_00700 (MurG) [XVH07214.1]
GT30 (1): ACFX5L_12630 [XVH07053.1]
GT32 (1): ACFX5L_01155 [XVH07296.1]
GT35 (1): ACFX5L_06975 [XVH06040.1]
GT51 (2): ACFX5L_06870 [XVH06025.1]; ACFX5L_06600 (PbpC) [XVH05974.1]
GT113 (1): ACFX5L_01145 [XVH07294.1]
GT119 (2): ACFX5L_00695 [XVH07213.1]; ACFX5L_03385 (RodA) [XVH07704.1]
GTnc (2): ACFX5L_09925 [XVH06567.1]; ACFX5L_01170 [XVH07299.1]
PL8 (2): ACFX5L_01870 [XVH07430.1]; ACFX5L_01435 [XVH07349.1]
PL29 (1): ACFX5L_01890 [XVH07434.1]
CE4 (1): ACFX5L_02220 [XVH07496.1]
CE11 (1): ACFX5L_05860 [XVH08147.1]
CE20 (1): ACFX5L_00850 [XVH07241.1]
CBM32 (1): ACFX5L_01275 [XVH07319.1]
CBM50 (2): ACFX5L_07580 [XVH06153.1]; ACFX5L_12320 [XVH06996.1]
CBM50+CBM50+CBM50 (1): ACFX5L_08840 [XVH06371.1]
CBM93+GH33 (1): neuraminidase [XVH08320.1]
CBMnc (2): ACFX5L_11310 [XVH06810.1]; ACFX5L_01270 [XVH07318.1]
CBMnc+CBMnc+GH77 (1): ACFX5L_04180 [XVH07838.1]